Organism: Pseudocitrobacter corydidari, genome GCF_021172065.1 (Gammaproteobacteria); 6 of 6 orthologous groups of one pathway present.

- RnfA, Na+-translocating ferredoxin:NAD+ oxidoreductase RNF, RnfA subunit (COG4657; EC 7.2.1.2): G163CM_RS05455 (WP_015964281.1, 193 aa)
- RnfB, Na+-translocating ferredoxin:NAD+ oxidoreductase RNF, RnfB subunit (COG2878; EC 7.2.1.2): G163CM_RS05450 (WP_015964280.1, 191 aa)
- RnfC, Na+-translocating ferredoxin:NAD+ oxidoreductase  RNF, RnfC subunit (COG4656; EC 7.2.1.2): G163CM_RS05445 (WP_231827152.1, 710 aa)
- RnfD, Na+-translocating ferredoxin:NAD+ oxidoreductase  RNF, RnfD subunit (COG4658; EC 7.2.1.2): G163CM_RS05440 (WP_231827151.1, 350 aa)
- RnfE, Na+-translocating ferredoxin:NAD+ oxidoreductase  RNF, RnfE subunit (COG4660; EC 7.2.1.2): G163CM_RS05430 (WP_113856956.1, 231 aa)
- RnfG, Na+-translocating ferredoxin:NAD+ oxidoreductase RNF, RnfG subunit (COG4659; EC 7.2.1.2): G163CM_RS05435 (WP_015964277.1, 206 aa)

Pathway or system: Na+-translocating Fd:NADH oxidoreductase.
